A KEGG organism pathway
Organism: Staphylococcus debuckii (Prokaryotes > Bacteria > Bacilli > Staphylococcus)
Derived from the reference map by orthology, which does not show that the pathway is active here.

Interactions and regulation (reference wiring, genes placed by orthology):
Key: -> activation, -| inhibition, => induced expression, =| repressed expression, --- binding, -+- dissociation, ..> indirect effect, -/- lost interaction, ... state change.
CNQ82_09630 [agrD] is linked to CNQ82_09635 [agrC] via AIP-1/AIP-2/AIP-3
CNQ82_09635 [agrC] -> CNQ82_09640 [agrA] (phosphorylation)
CNQ82_09640 [agrA] => CNQ82_09640 [agrA]; CNQ82_09635 [agrC]; CNQ82_09630 [agrD]; CNQ82_09625 [agrB]; CNQ82_09620 [hld]; CNQ82_05750 [psmB]/CNQ82_05755 [psmB]
CNQ82_10105 [luxS] is linked to R-THMF (relation type not given)
CNQ82_09625 [agrB] is linked to CNQ82_09635 [agrC] via GBAP
CNQ82_09640 [agrA] => CNQ82_03205 [sspA]

Genes:
CNQ82_10105: S-ribosylhomocysteine lyase [K07173; EC 4.4.1.21]
hfq (CNQ82_06605): RNA chaperone Hfq [K03666]
CNQ82_06895: anthranilate synthase component I [K01657; EC 4.1.3.27]
CNQ82_06900: aminodeoxychorismate/anthranilate synthase component II [K01658; EC 4.1.3.27]
CNQ82_01360: long-chain fatty acid--CoA ligase [K01897; EC 6.2.1.3]
ribD (CNQ82_08660): bifunctional diaminohydroxyphosphoribosylaminopyrimidine deaminase/5-amino-6-(5-phosphoribosylamino)uracil reductase RibD [K11752; EC 3.5.4.26, 1.1.1.193]
CNQ82_12645: DMT family transporter [K09936]
CNQ82_09630: cyclic lactone autoinducer peptide [K07800]
CNQ82_09625: accessory regulator AgrB [K07813]
CNQ82_09635: GHKL domain-containing protein [K07706; EC 2.7.13.3]
CNQ82_09640: DNA-binding response regulator [K07707]
CNQ82_09620: delta-hemolysin [K11039]
CNQ82_05750: beta-class phenol-soluble modulin [K20337]
CNQ82_05755: beta-class phenol-soluble modulin [K20337]
CNQ82_04705: peptide ABC transporter substrate-binding protein [K15580]
CNQ82_06505: peptide ABC transporter substrate-binding protein [K15580]
CNQ82_04685: ABC transporter permease [K15581]
CNQ82_06485: ABC transporter permease [K15581]
CNQ82_04690: ABC transporter permease [K15582]
CNQ82_06490: ABC transporter permease [K15582]
CNQ82_04695: ABC transporter ATP-binding protein [K15583]
CNQ82_06495: ABC transporter ATP-binding protein [K15583]
CNQ82_04700: ABC transporter ATP-binding protein [K10823]
CNQ82_06500: ATP-binding cassette domain-containing protein [K10823]
CNQ82_06965: ABC transporter substrate-binding protein [K02035]
CNQ82_06960: ABC transporter permease [K02033]
CNQ82_06955: ABC transporter permease [K02034]
CNQ82_06950: ABC transporter ATP-binding protein [K02031]
CNQ82_06945: ATP-binding cassette domain-containing protein [K02032]
lacD (CNQ82_05090): tagatose-bisphosphate aldolase [K01635; EC 4.1.2.40]
yidC (CNQ82_02245): membrane protein insertase YidC [K03217]
yidC (CNQ82_09875): membrane protein insertase YidC [K03217]
CNQ82_03205: serine protease [K01318; EC 3.4.21.19]
CNQ82_04945: competence protein ComK [K02250]
CNQ82_08070: protein translocase subunit SecDF [K12257]
secE (CNQ82_00045): preprotein translocase subunit SecE [K03073]
secE (CNQ82_13010): preprotein translocase subunit SecE [K03073]
secG (CNQ82_03845): preprotein translocase subunit SecG [K03075]
CNQ82_02485: accessory Sec system protein translocase subunit SecY2 [K03076]
secY (CNQ82_10580): preprotein translocase subunit SecY [K03076]
yajC (CNQ82_08075): preprotein translocase subunit YajC [K03210]
secA2 (CNQ82_02510): accessory Sec system translocase SecA2 [K03070; EC 7.4.2.8]
secA (CNQ82_03695): preprotein translocase subunit SecA [K03070; EC 7.4.2.8]
ftsY (CNQ82_06155): signal recognition particle-docking protein FtsY [K03110]
CNQ82_06165: signal recognition particle protein [K03106; EC 3.6.5.4]

This pathway is Quorum sensing - Staphylococcus debuckii.
KEGG pathway sdb02024
Class: Cellular Processes > Cellular community - prokaryotes

Quorum sensing (QS) is a regulatory system that allows bacteria to share information about cell density and adjust gene expression accordingly. All QS bacteria produce and release chemical signal molecules called autoinducers (AIs) that increase in concentration as a function of cell density. The most commonly studied AIs belong to one of the following three categories: acylated homoserine lactones, also referred to as AI-1, used by Gram-negative bacteria; peptide signals, used by Gram-positive bacteria; and AI-2, used by both Gram-negative and Gram-positive bacteria. QS can be divided into at least 4 steps: production of AIs by the bacterial cell; release of AIs, either actively or passively, into the surrounding environment; recognition of AIs by specific receptors; and leading to changes in gene regulation once they exceed a threshold concentration. The processes controlled by QS include virulence, competence, conjugation, antibiotic production, motility, sporulation, and biofilm formation.
